Protein biosynthesis > organelle machinery > mitochondrial ribosome > large ribosomal subunit proteome > component mtRPL11
Aegilops tauschii, MapMan bin assignment (PLAZA 5.0)

Identifier: 17.7.1.1.11
Parent bin: Protein biosynthesis > organelle machinery > mitochondrial ribosome > large ribosomal subunit proteome

Genes assigned to this bin (2):
- AET1Gv20377200
- AET4Gv20802500
